S-adenosyl-L-methionine biosynthesis in Ornithinibacillus halophilus

Class: Amino-acid biosynthesis. Proteins placed by automatic annotation (unreviewed entries).

Sub-pathway: S-adenosyl-L-methionine from L-methionine
Step 1 of 1: methionine adenosyltransferase (EC 2.5.1.6). Genes: metK (SAMN05216225_103629, A0A1M5K970)
  L-methionine + ATP + H2O = S-adenosyl-L-methionine + phosphate + diphosphate [RHEA:21080]
